MapMan bin: Protein modification > phosphorylation > CMGC kinase superfamily
Species: Arabidopsis thaliana
Database: MapMan bin assignment (Mercator4 X4, Ensembl Plants 39)
Identifier: 18.8.3
Parent bin: Protein modification > phosphorylation
Child terms with annotated genes: Protein modification > phosphorylation > CMGC kinase superfamily > cyclin-dependent kinase families (24); Protein modification > phosphorylation > CMGC kinase superfamily > CLK/LAMMER kinase (3); Protein modification > phosphorylation > CMGC kinase superfamily > DYRK kinase (8); Protein modification > phosphorylation > CMGC kinase superfamily > GSK kinase (7); Protein modification > phosphorylation > CMGC kinase superfamily > SRPK kinase (4); Protein modification > phosphorylation > CMGC kinase superfamily > MAPK kinase (15); Protein modification > phosphorylation > CMGC kinase superfamily > RCK kinase (3); Protein modification > phosphorylation > CMGC kinase superfamily > STN kinase (1); Protein modification > phosphorylation > CMGC kinase superfamily > CK-II kinase (7)

Protein modification > phosphorylation > CMGC kinase superfamily > cyclin-dependent kinase families (24):
- AT1G71530 (Protein kinase superfamily protein)
- AT1G74330 (Protein kinase superfamily protein)
- CDKE;1 (cyclin-dependent kinase E;1)
- AT3G01085 (Protein kinase superfamily protein)
- CAK1AT (CDK-activating kinase 1AT)
- AT5G50860 (Protein kinase superfamily protein)
- AT4G22940 (Protein kinase superfamily protein)
- AT4G10010 (Protein kinase superfamily protein)
- IBS1 (Protein kinase superfamily protein)
- cdc2cAt (CDC2C)
- AT3G05050 (Protein kinase superfamily protein)
- AT1G33770 (Protein kinase superfamily protein)
- AT1G03740 (Protein kinase superfamily protein)
- CAK4 (CDK-activating kinase 4)
- AT5G44290 (Protein kinase superfamily protein)
- AT1G54610 (Protein kinase superfamily protein)
- AT1G57700 (Protein kinase superfamily protein)
- CDKD1;1 (cyclin-dependent kinase D1;1)
- CDKC2 (cyclin dependent kinase group C2)
- AT1G53050 (Protein kinase superfamily protein)
- AT1G67580 (Protein kinase superfamily protein)
- AT5G63370 (Protein kinase superfamily protein)
- AT1G09600 (Protein kinase superfamily protein)
- CDKB1;1 (cyclin-dependent kinase B1;1)

Protein modification > phosphorylation > CMGC kinase superfamily > CLK/LAMMER kinase (3):
FC1 FC2 AME3

Protein modification > phosphorylation > CMGC kinase superfamily > DYRK kinase (8):
- AT3G25840 (Protein kinase superfamily protein)
- AT2G40120 (Protein kinase superfamily protein)
- AT3G17750 (Protein kinase superfamily protein)
- AT1G13350 (Protein kinase superfamily protein)
- AT1G73460 (Protein kinase superfamily protein)
- YAK1 (YAK1-like protein 1)
- AT3G53640 (Protein kinase superfamily protein)
- AT1G73450 (Protein kinase superfamily protein)

Protein modification > phosphorylation > CMGC kinase superfamily > GSK kinase (7):
- AT3G61160 (Protein kinase superfamily protein)
- ATSK12 (Protein kinase superfamily protein)
- BIN2 (Protein kinase superfamily protein)
- GSK1 (GSK3/SHAGGY-like protein kinase 1)
- SK13
- SK41 (shaggy-like protein kinase 41)
- SK42 (shaggy-like kinase 42)

Protein modification > phosphorylation > CMGC kinase superfamily > SRPK kinase (4):
AT2G17530, AT3G44850, AT4G35500, AT5G22840

Protein modification > phosphorylation > CMGC kinase superfamily > MAPK kinase (15):
- MPK11 (MAP kinase 11)
- MPK19 (MAP kinase 19)
- MPK10 (MAP kinase 10)
- MPK9 (MAP kinase 9)
- MPK2 (mitogen-activated protein kinase homolog 2)
- MPK17 (MAP kinase 17)
- MPK14 (mitogen-activated protein kinase 14)
- MPK7 (MAP kinase 7)
- MPK1 (mitogen-activated protein kinase 1)
- MPK12 (mitogen-activated protein kinase 12)
- ATMPK13 (Protein kinase superfamily protein)
- MPK20 (MAP kinase 20)
- MPK5 (MAP kinase 5)
- ATMPK8 (Protein kinase superfamily protein)
- MPK18 (mitogen-activated protein kinase 18)

Protein modification > phosphorylation > CMGC kinase superfamily > RCK kinase (3):
- MHK (Protein kinase superfamily protein)
- AT5G45430 (Protein kinase superfamily protein)
- AT4G19110 (Protein kinase superfamily protein)

Protein modification > phosphorylation > CMGC kinase superfamily > STN kinase (1):
STN8

Protein modification > phosphorylation > CMGC kinase superfamily > CK-II kinase (7):
CKA1, CKA2, CKA3, CKB1, CKB2, CKB3, CKB4
